Organism: Bulleidia extructa W1219. Proteins placed by automatic annotation (unreviewed entries).

Sub-pathway: D-glyceraldehyde 3-phosphate and glycerone phosphate from D-tagatose 6-phosphate
Step 1 of 2: tagatose-6-phosphate kinase (EC 2.7.1.144). Genes: HMPREF9013_1282 (D2MPG7)
  D-tagatofuranose 6-phosphate + ATP = D-tagatofuranose 1,6-bisphosphate + ADP + H(+) [RHEA:12420]

Pathway: D-tagatose 6-phosphate degradation (carbohydrate metabolism) in Bulleidia extructa W1219.
